Organism: Tulasnella calospora MUT 4182. Proteins placed by automatic annotation (unreviewed entries).

Member: 2-(3-amino-3-carboxypropyl)histidine synthase (EC 2.5.1.108). Genes: M407DRAFT_68543 (A0A0C3QH12)
  L-histidyl-[translation elongation factor 2] + S-adenosyl-L-methionine = 2-[(3S)-amino-3-carboxypropyl]-L-histidyl-[translation elongation factor 2] + S-methyl-5'-thioadenosine + H(+) [RHEA:36783]
Member: diphthine methyl ester synthase (EC 2.1.1.314). Genes: M407DRAFT_229225 (A0A0C3QDB8)
  2-[(3S)-amino-3-carboxypropyl]-L-histidyl-[translation elongation factor 2] + 4 S-adenosyl-L-methionine = diphthine methyl ester-[translation elongation factor 2] + 4 S-adenosyl-L-homocysteine + 3 H(+) [RHEA:42652]
Member. Genes: M407DRAFT_112993 (A0A0C3QCJ2)
  2 [3Fe-4S](0)-[protein] + 2 Fe(2+)-[Dph3] + NADH = 2 [4Fe-4S](1+)-[protein] + 2 [Dph3] + NAD(+) + H(+) [RHEA:71239]
  [3Fe-4S](1+)-[protein] + Fe(2+)-[Dph3] = [3Fe-4S](0)-[protein] + Fe(3+)-[Dph3] [RHEA:71235]
Other members. Genes: M407DRAFT_199979 (A0A0C3KYV0)

Pathway: peptidyl-diphthamide biosynthesis (protein modification) in Tulasnella calospora MUT 4182.
